Organism: Streptomyces antimycoticus. Proteins placed by automatic annotation (unreviewed entries).

Member: carnitine 3-dehydrogenase (EC 1.1.1.108). Genes: lcdH (SANT12839_057240, A0A4D4K9C8)
  carnitine + NAD(+) = 3-dehydrocarnitine + NADH + H(+) [RHEA:19265]

Pathway: carnitine metabolism (amine and polyamine metabolism) in Streptomyces antimycoticus.
